A KEGG organism pathway
Organism: Rathayibacter sp. VKM Ac-2759 (Prokaryotes > Bacteria > Actinomycetota > Rathayibacter)
The steps and any description are KEGG's general ones. This genome's genes are matched to them by orthology.
Only part of this genome's gene assignments is listed here.

## Reactions
* 5-Oxoproline => L-Glutamate. ATP + 5-Oxoproline + 2 H2O <=> ADP + Orthophosphate + L-Glutamate (R00251, EC 3.5.2.9). Catalysed by 5-oxoprolinase (ATP-hydrolysing) subunit A: pxpA (GSU68_13200).
* Glutathione => Glutathione disulfide. Hydrogen peroxide + 2 Glutathione <=> Glutathione disulfide + 2 H2O (R00274, EC 1.11.1.9). Catalysed by glutathione peroxidase: GSU68_01190.
* Glutathione => Cys-Gly + L-Glutamate. Glutathione + H2O <=> Cys-Gly + L-Glutamate (R00494, EC 3.4.19.13). Catalysed by gamma-glutamyltranspeptidase / glutathione hydrolase: GSU68_18025.
* Cys-Gly => Glycine + L-Cysteine. Cys-Gly + H2O <=> L-Cysteine + Glycine (R00899, EC 3.4.11.2). Catalysed by aminopeptidase N: pepN (GSU68_09490).
* Glutathione + L-Amino acid => (5-L-Glutamyl)-L-amino acid + Cys-Gly. Glutathione + L-Amino acid <=> Cys-Gly + (5-L-Glutamyl)-L-amino acid (R01262, EC 2.3.2.2). Catalysed by gamma-glutamyltranspeptidase / glutathione hydrolase: GSU68_18025.
* R-S-Glutathione => R-S-Cysteinylglycine + L-Glutamate. R-S-Glutathione + H2O <=> R-S-Cysteinylglycine + L-Glutamate (R03916, EC 2.3.2.2). Catalysed by gamma-glutamyltranspeptidase / glutathione hydrolase: GSU68_18025.
* R-S-Cysteinylglycine => S-Substituted L-cysteine + Glycine. R-S-Cysteinylglycine + H2O <=> S-Substituted L-cysteine + Glycine (R04951, EC 3.4.11.2). Catalysed by aminopeptidase N: pepN.
* NADP+ => NADPH. 6-Phospho-D-gluconate + NADP+ <=> D-Ribulose 5-phosphate + CO2 + NADPH + H+ (R01528, EC 1.1.1.44). Catalysed by 6-phosphogluconate dehydrogenase: gnd (GSU68_00015), gndA (GSU68_05565).

This pathway is Glutathione metabolism - Rathayibacter sp. VKM Ac-2759.
KEGG pathway rath00480
Class: Metabolism > Metabolism of other amino acids
